MapMan bin: Protein translocation > endoplasmic reticulum > GET post-translational insertion system > GET4-GET5 scaffold subcomplex > component SGT2
Species: Eucalyptus grandis
Database: MapMan bin assignment (PLAZA 5.0)
Identifier: 23.3.2.3.2
Parent bin: Protein translocation > endoplasmic reticulum > GET post-translational insertion system > GET4-GET5 scaffold subcomplex

Genes assigned to this bin (1):
- LOC104450506 (small glutamine-rich tetratricopeptide repeat-containing protein)
